Organism: Cucumis melo
Source: MuskmelonCyc enzyme list, placed on PMN pathways by enzyme name (computationally predicted pathway/genome database)

Steps:
1. a [biotin carboxyl-carrier protein]-L-lysine + biotin + ATP => diphosphate + AMP + a [biotin carboxyl-carrier protein]-N6-biotinyl-L-lysine + H+ (EC 6.3.4.15)
   enzyme: biotin-[acetyl-CoA-carboxylase] ligase, encoded by MELO3C012993.2
2. 2 [biotin carboxyl-carrier protein]-N6-biotinyl-L-lysine => a [biotin carboxyl-carrier-protein dimer]-N6-biotinyl-L-lysine (spontaneous)
3. a [biotin carboxyl-carrier-protein dimer]-N6-biotinyl-L-lysine + hydrogen carbonate + ATP => phosphate + a [carboxyl-carrier protein dimer]-N6-carboxybiotinyl-L-lysine + ADP + H+ (EC 6.3.4.14)
   enzyme: biotin carboxylase, encoded by MELO3C003265.2, MELO3C022793.2, MELO3C025117.2, MELO3C000599.2
   follows step 4
4. acetyl-CoA + a [carboxyl-carrier protein dimer]-N6-carboxybiotinyl-L-lysine => malonyl-CoA + a [biotin carboxyl-carrier-protein dimer]-N6-biotinyl-L-lysine (EC 2.1.3.15)
   no enzyme is linked to this step in the database

Genes (5): MELO3C012993.2, MELO3C003265.2, MELO3C022793.2, MELO3C025117.2, MELO3C000599.2

This is the pathway biotin-carboxyl carrier protein assembly

Identifier: PWY0-1264
Synonyms: BCCP assembly; [biotin-carboxyl carrier protein]
Pathway class: Generation of Precursor Metabolites and Energy
Linked pathways: acetyl-CoA -> pyruvate decarboxylation to acetyl CoA; malonyl-CoA -> fatty acid biosynthesis initiation I
Evidence in the reference record: experimental

Summary (from the reference record of this pathway):
General Background Biotin-dependent carboxylases constitute a group of enzymes with many common features in structure and mechanism. These enzymes have been identified in prokaryotic and eukaryotic organisms. Some members of this family include acetyl-CoA carboxylase, propionyl-CoA carboxylase, pyruvate decarboxylase and the Propionibacterium freudenreichii transcarboxylase [PMID 8366018]. These enzymes are involved in various metabolic reactions such as lipogenesis, gluconeogenesis, and amino acid metabolism. Another group of bioin-dependent enzymes are the decarboxylases mediating sodium transport [PMID 2896195] (for an example, see biotin-dependent malonate decarboxylase from Malonomonas rubra). The different biotin-dependent enzymes have different architectures in different organisms. For example, eukaryotic acetyl-CoA carboxylases contain three functional modules in one large polypeptide (biotin carboxylase/biotin-carboxyl-carrier protein/carboxyltransferase), eukaryotic propionyl-CoA-carboxylases and bifunctional acetyl/propionyl-CoA carboxylases of Mycobacteria are composed of a coupled biotin carboxylase/biotin-carboxyl-carrier protein polypeptide and separate carboxyltransferase proteins, while all the subunits of Escherichia coli acetyl-CoA carboxylase exist as single proteins [PMID 8102604, 7909542, 8772169]. About This Pathway The enzyme acetyl-CoA carboxylase is one of the key enzymes in the biosynthesis of fatty acids (see superpathway of fatty acid biosynthesis initiation (E. coli)). The Escherichia coli K-12 enzyme complex is composed of two catalytic units and one carrier protein, encoded by four different genes. The catalytic units are biotin carboxylase (BC), a homodimer encoded by the accC gene, and acetyl-CoA carboxylase (ACCT), an α2β2 tetramer, encoded by the accA and accD genes. The carrier protein is the biotin carboxyl carrier protein (BCCP), a homodimer encoded by the accB gene. The BCCP monomer is biotinylated by the enzyme biotin-[acetyl-CoA-carboxylase] ligase. Following dimerization of the biotinylated monomers, biotin carboxylase (BC) catalyzes the addition of CO2 to the carrier protein dimer, forming a carboxylated-biotinylated [BCCP dimer] (carboxy-BCCP). a carboxylated-biotinylated [BCCP dimer] in turn is the substrate for ACCT, which transfers the carboxy group to acetyl-CoA, resulting in the formation of malonyl-CoA and the regeneration of biotin carboxyl carrier protein (dimer). Both biotinylation and carboxylation of the carrier protein require ATP, while the last step, transfer of the carboxy group to acetyl-CoA, does not [PMID 15749055]. The pathway has been summarized by the EC reaction 6.4.1.2, as follows: ATP + acetyl-CoA + hydrogencarbonate → malonyl-CoA + ADP + phosphate + H+
